Organism: Danaus chrysippus. Proteins placed by automatic annotation (unreviewed entries).

Member: tetrahydrofolate synthase (EC 6.3.2.17). Genes: DCHRY22_LOCUS11324 (A0A8J2QZZ9)
  (6S)-5,6,7,8-tetrahydrofolyl-(gamma-L-Glu)(n) + L-glutamate + ATP = (6S)-5,6,7,8-tetrahydrofolyl-(gamma-L-Glu)(n+1) + ADP + phosphate + H(+) [RHEA:10580]

Pathway: tetrahydrofolylpolyglutamate biosynthesis (cofactor biosynthesis) in Danaus chrysippus.
